Organism: Chitinophaga caeni. Proteins placed by automatic annotation (unreviewed entries).

Other members. Genes: lspA (COR50_07465, A0A291QSV9)

Pathway: lipoprotein biosynthesis (signal peptide cleavage) (protein modification) in Chitinophaga caeni.
